Cell wall organisation > cellulose > cellulose synthase complex (CSC) > CSC trafficking > regulatory protein (PATROL1)
Lupinus albus, MapMan bin assignment (PLAZA 5.0)

Identifier: 21.1.1.3.2
Parent bin: Cell wall organisation > cellulose > cellulose synthase complex (CSC) > CSC trafficking

Genes assigned to this bin (3):
- Lalb_Chr01g0007381
- Lalb_Chr03g0032161
- Lalb_Chr19g0132961
